Organism: Kordia SMS9, genome GCF_003352465.1 (Bacteroidota); 1 of 6 orthologous groups of one pathway present.

- ChiX, Type X secretion system peptidoglycan hydrolase component ChiX (COG6078): KORDIASMS9_RS21670 (WP_114904858.1, 359 aa)
Not found in this genome: ChiW (COG6077), ChiY (COG6079), ChiZ (COG6080), LydA (COG6081), ZliS (COG3926)

Pathway or system: Type X secretion system.
